L-histidine degradation into L-glutamate in Haladaptatus paucihalophilus DX253

Class: Amino-acid degradation. Proteins placed by automatic annotation (unreviewed entries).

Sub-pathway: N-formimidoyl-L-glutamate from L-histidine
Step 1 of 3: histidine ammonia-lyase (EC 4.3.1.3). Genes: SAMN05444342_3883 (E7QP07)
  L-histidine = trans-urocanate + NH4(+) [RHEA:21232]
Step 2 of 3: urocanate hydratase (EC 4.2.1.49). Genes: hutU (SAMN05444342_3880, E7QP04)
  4-imidazolone-5-propanoate = trans-urocanate + H2O [RHEA:13101]
Step 3 of 3: imidazolonepropionase (EC 3.5.2.7). Genes: hutI (SAMN05444342_3882, E7QP06)
  4-imidazolone-5-propanoate + H2O = N-formimidoyl-L-glutamate [RHEA:23660]
